Pathway: Citrate cycle (TCA cycle) - Sulfuricaulis limicola
KEGG pathway slim00020
Organism: Sulfuricaulis limicola (Prokaryotes > Bacteria > other Gammaproteobacteria > Sulfuricaulis)
Derived from the reference map by orthology, which does not show that the pathway is active here.
Class: Metabolism > Carbohydrate metabolism

The citrate cycle (TCA cycle, Krebs cycle) is an important aerobic pathway for the final steps of the oxidation of carbohydrates and fatty acids. The cycle starts with acetyl-CoA, the activated form of acetate, derived from glycolysis and pyruvate oxidation for carbohydrates and from beta oxidation of fatty acids. The two-carbon acetyl group in acetyl-CoA is transferred to the four-carbon compound of oxaloacetate to form the six-carbon compound of citrate. In a series of reactions two carbons in citrate are oxidized to CO2 and the reaction pathway supplies NADH for use in the oxidative phosphorylation and other metabolic processes. The pathway also supplies important precursor metabolites including 2-oxoglutarate. At the end of the cycle the remaining four-carbon part is transformed back to oxaloacetate. According to the genome sequence data, many organisms seem to lack genes for the full cycle, but contain genes for specific segments.

[Citrate cycle, first carbon oxidation, oxaloacetate => 2-oxoglutarate (module M00010, complete in this genome)]
(1) Oxaloacetate + Acetyl-CoA <=> Citrate. Citrate + CoA <=> Acetyl-CoA + H2O + Oxaloacetate (R00351, EC 2.3.3.1). Catalysed by citrate synthase: SCL_2023.
(2) Citrate <=> Isocitrate. Citrate <=> cis-Aconitate + H2O (R01325, EC 4.2.1.3). Catalysed by aconitate hydratase: SCL_2316. Then: Isocitrate <=> cis-Aconitate + H2O (R01900, EC 4.2.1.3). Catalysed by aconitate hydratase: SCL_2316. Alternatively: Citrate <=> Isocitrate (R01324, EC 4.2.1.3). Catalysed by aconitate hydratase: SCL_2316.
(3) Isocitrate => 2-Oxoglutarate. Isocitrate + NADP+ <=> Oxalosuccinate + NADPH + H+ (R01899, EC 1.1.1.42). Catalysed by isocitrate dehydrogenase: SCL_1971. Then: Oxalosuccinate <=> 2-Oxoglutarate + CO2 (R00268, EC 1.1.1.42). Catalysed by isocitrate dehydrogenase: SCL_1971. Alternatively: Isocitrate + NADP+ <=> 2-Oxoglutarate + CO2 + NADPH + H+ (R00267, EC 1.1.1.42). Catalysed by isocitrate dehydrogenase: SCL_1971.

[Pyruvate oxidation, pyruvate => acetyl-CoA (module M00307, complete in this genome)]
(1) Pyruvate + Thiamin diphosphate => 2-(alpha-Hydroxyethyl)thiamine diphosphate. Pyruvate + Thiamin diphosphate <=> 2-(alpha-Hydroxyethyl)thiamine diphosphate + CO2 (R00014, EC 1.2.4.1). Catalysed by pyruvate dehydrogenase E1 component: SCL_0802.
(2) 2-(alpha-Hydroxyethyl)thiamine diphosphate + Enzyme N6-(lipoyl)lysine <=> [Dihydrolipoyllysine-residue acetyltransferase] S-acetyldihydrolipoyllysine + Thiamin diphosphate (R03270, EC 1.2.4.1). Catalysed by pyruvate dehydrogenase E1 component: SCL_0802.
(3) [Dihydrolipoyllysine-residue acetyltransferase] S-acetyldihydrolipoyllysine <=> Acetyl-CoA + Enzyme N6-(dihydrolipoyl)lysine. Acetyl-CoA + Enzyme N6-(dihydrolipoyl)lysine <=> CoA + [Dihydrolipoyllysine-residue acetyltransferase] S-acetyldihydrolipoyllysine (R02569, EC 2.3.1.12). Catalysed by pyruvate dehydrogenase E2 component (dihydrolipoyllysine-residue acetyltransferase): SCL_0803.
* Alternative to steps 1-3: Pyruvate => Acetyl-CoA. Pyruvate + CoA + NAD+ <=> Acetyl-CoA + CO2 + NADH + H+ (R00209, EC 1.2.1.104). Catalysed by pyruvate dehydrogenase E1 component: SCL_0802; dihydrolipoyl dehydrogenase: SCL_0043, SCL_0804; pyruvate dehydrogenase E2 component (dihydrolipoyllysine-residue acetyltransferase): SCL_0803. Alternatively: 2 Reduced ferredoxin + Acetyl-CoA + CO2 + 2 H+ <=> 2 Oxidized ferredoxin + Pyruvate + CoA (R01196, EC 1.2.7.1). Catalysed by pyruvate-ferredoxin/flavodoxin oxidoreductase: SCL_2606. Alternatively: Pyruvate + CoA + Oxidized flavodoxin <=> Acetyl-CoA + CO2 + Reduced flavodoxin (R10866, EC 1.2.8.1). Catalysed by pyruvate-ferredoxin/flavodoxin oxidoreductase: SCL_2606.
(4) Enzyme N6-(dihydrolipoyl)lysine <=> Enzyme N6-(lipoyl)lysine. Enzyme N6-(dihydrolipoyl)lysine + NAD+ <=> Enzyme N6-(lipoyl)lysine + NADH + H+ (R07618, EC 1.8.1.4). Catalysed by dihydrolipoyl dehydrogenase: SCL_0043, SCL_0804.

[Citrate cycle (TCA cycle, Krebs cycle) (module M00009, partly present)]
(1) Acetyl-CoA + Oxaloacetate <=> Citrate. Reaction R00351 (SCL_2023), as in step 1 of module M00010.
(2) Citrate <=> Isocitrate. Reaction R01325 (SCL_2316), as in step 2 of module M00010. Then: Reaction R01900 (SCL_2316), as in step 2 of module M00010. Alternatively: Reaction R01324 (SCL_2316), as in step 2 of module M00010.
(3) Isocitrate => 2-Oxoglutarate. Reaction R01899 (SCL_1971), as in step 3 of module M00010. Then: Reaction R00268 (SCL_1971), as in step 3 of module M00010. Alternatively: Reaction R00267 (SCL_1971), as in step 3 of module M00010.
(4) 2-Oxoglutarate + Enzyme N6-(lipoyl)lysine => [Dihydrolipoyllysine-residue succinyltransferase] S-succinyldihydrolipoyllysine. 2-Oxoglutarate + Thiamin diphosphate <=> 3-Carboxy-1-hydroxypropyl-ThPP + CO2 (R00621, EC 1.2.4.2). Catalysed by 2-oxoglutarate dehydrogenase E1 component: SCL_0041. Then: 3-Carboxy-1-hydroxypropyl-ThPP + Enzyme N6-(lipoyl)lysine <=> [Dihydrolipoyllysine-residue succinyltransferase] S-succinyldihydrolipoyllysine + Thiamin diphosphate (R03316, EC 1.2.4.2). Catalysed by 2-oxoglutarate dehydrogenase E1 component: SCL_0041. Alternatively: 2-Oxoglutarate + Enzyme N6-(lipoyl)lysine <=> [Dihydrolipoyllysine-residue succinyltransferase] S-succinyldihydrolipoyllysine + CO2 (R01700, EC 1.2.4.2). Catalysed by 2-oxoglutarate dehydrogenase E1 component: SCL_0041.
(5) [Dihydrolipoyllysine-residue succinyltransferase] S-succinyldihydrolipoyllysine <=> Succinyl-CoA + Enzyme N6-(dihydrolipoyl)lysine. Succinyl-CoA + Enzyme N6-(dihydrolipoyl)lysine <=> CoA + [Dihydrolipoyllysine-residue succinyltransferase] S-succinyldihydrolipoyllysine (R02570, EC 2.3.1.61). Catalysed by 2-oxoglutarate dehydrogenase E2 component (dihydrolipoamide succinyltransferase): SCL_0042.
(6) Enzyme N6-(dihydrolipoyl)lysine <=> Enzyme N6-(lipoyl)lysine. Reaction R07618 (SCL_0043, SCL_0804), as in step 4 of module M00307.
(7) Succinyl-CoA <=> Succinate. ATP + Succinate + CoA <=> ADP + Orthophosphate + Succinyl-CoA (R00405, EC 6.2.1.5). Catalysed by succinyl-CoA synthetase alpha subunit: SCL_1954; succinyl-CoA synthetase beta subunit: SCL_1955.
(8) Succinate <=> Fumarate. Quinone + Succinate <=> Hydroquinone + Fumarate (R02164, EC 1.3.5.1). Catalysed by succinate dehydrogenase flavoprotein subunit: SCL_1538; succinate dehydrogenase iron-sulfur subunit: SCL_1534; succinate dehydrogenase cytochrome b subunit: SCL_1540; succinate dehydrogenase membrane anchor subunit: SCL_1539.
(9) Fumarate <=> (S)-Malate. Reaction R01082. No gene is listed for this step.
(10) (S)-Malate <=> Oxaloacetate. (S)-Malate + NAD+ <=> Oxaloacetate + NADH + H+ (R00342, EC 1.1.1.37). Catalysed by malate dehydrogenase: SCL_2752.

[Further reactions]
* Pyruvate => Oxaloacetate. ATP + Pyruvate + HCO3- <=> ADP + Orthophosphate + Oxaloacetate (R00344, EC 6.4.1.1). Catalysed by pyruvate carboxylase subunit A: SCL_1364; pyruvate carboxylase subunit B: SCL_1363.

[Compounds on the reference map, across all species]
Pyruvate; Acetyl-CoA; 2-Oxoglutarate; Oxaloacetate; Succinate; Thiamin diphosphate; Phosphoenolpyruvate; Succinyl-CoA; Fumarate; (S)-Malate; Citrate; Isocitrate; cis-Aconitate; 2-(alpha-Hydroxyethyl)thiamine diphosphate; Oxalosuccinate; 3-Carboxy-1-hydroxypropyl-ThPP; Enzyme N6-(lipoyl)lysine; Enzyme N6-(dihydrolipoyl)lysine; [Dihydrolipoyllysine-residue succinyltransferase] S-succinyldihydrolipoyllysine; [Dihydrolipoyllysine-residue acetyltransferase] S-acetyldihydrolipoyllysine

[Modules complete in this genome]
* Citrate cycle, first carbon oxidation, oxaloacetate => 2-oxoglutarate (M00010)
* Pyruvate oxidation, pyruvate => acetyl-CoA (M00307)

[Related pathways]
* Glycolysis / Gluconeogenesis; Ascorbate and aldarate metabolism; Fatty acid biosynthesis; Fatty acid degradation; Oxidative phosphorylation; Arginine biosynthesis; Alanine, aspartate and glutamate metabolism; Valine, leucine and isoleucine degradation; Tyrosine metabolism; D-Amino acid metabolism; Glyoxylate and dicarboxylate metabolism
